Predicted complex CD244-TRMO-TRMT9B-TSPOAP1
Organism: Homo sapiens
Complex Portal accession: CPX-16065

Components:
- TSPOAP1 (Peripheral-type benzodiazepine receptor-associated protein 1, UniProt O95153)
- TRMO (tRNA (adenine(37)-N6)-methyltransferase, UniProt Q9BU70)
- CD244 (Natural killer cell receptor 2B4, UniProt Q9BZW8)
- TRMT9B (Probable tRNA methyltransferase 9B, UniProt Q9P272)

hu.MAP: huMAP3_13052.1
Evidence: machine learning method evidence used in automatic assertion (ECO:0008004)